A/V-type ATP synthase in Turneriella parva DSM 21527

Genome GCF_000266885.1 (Spirochaetota); 5 of 8 orthologous groups present.

- NtpA, Archaeal/vacuolar-type H+-ATPase catalytic subunit A/Vma1 (COG1155; EC 7.1.2.2): TURPA_RS17790 (WP_014804648.1, 593 aa)
- NtpB, Archaeal/vacuolar-type H+-ATPase subunit B/Vma2 (COG1156; EC 7.1.2.2): TURPA_RS17795 (WP_014804649.1, 436 aa)
- NtpI, Archaeal/vacuolar-type H+-ATPase subunit I/STV1 (COG1269; EC 7.1.2.2): TURPA_RS17805 (WP_041948674.1, 636 aa)
- NtpE, Archaeal/vacuolar-type H+-ATPase subunit E/Vma4 (COG1390; EC 7.1.2.2): TURPA_RS17780 (WP_014804646.1, 199 aa)
- NtpD, Archaeal/vacuolar-type H+-ATPase subunit D/Vma8 (COG1394; EC 7.1.2.2): TURPA_RS17800 (WP_014804650.1, 196 aa)
Not found in this genome: NtpF (COG1436), NtpC (COG1527), NtpH (COG2811)
